XMP biosynthesis via de novo pathway in Shewanella fodinae

Class: Purine metabolism. Proteins placed by automatic annotation (unreviewed entries).

Sub-pathway: XMP from IMP
Step 1 of 1: IMP dehydrogenase (EC 1.1.1.205). Genes: guaB (EDC91_12622, A0A4R2F9I5)
  IMP + NAD(+) + H2O = XMP + NADH + H(+) [RHEA:11708]
